Methylglyoxal degradation in Thermohalobaculum xanthum

Class: Secondary metabolite metabolism. Proteins placed by automatic annotation (unreviewed entries).

Sub-pathway: (R)-lactate from methylglyoxal
Step 2 of 2: hydroxyacylglutathione hydrolase (EC 3.1.2.6). Genes: gloB (H0I76_10645, A0A8J7M843)
  an S-(2-hydroxyacyl)glutathione + H2O = a 2-hydroxy carboxylate + glutathione + H(+) [RHEA:21864]
